Organism: Pseudomonas laurylsulfatiphila. Proteins placed by automatic annotation (unreviewed entries).

Member: 3-hydroxyisobutyrate dehydrogenase (EC 1.1.1.31). Genes: mmsB (CD175_24425, A0A2S6FET5), mmsB (CD175_08360, A0A2S6FQ78)
  3-hydroxy-2-methylpropanoate + NAD(+) = 2-methyl-3-oxopropanoate + NADH + H(+) [RHEA:17681]

Pathway: L-valine degradation (amino-acid degradation) in Pseudomonas laurylsulfatiphila.
